Thiamine diphosphate biosynthesis in Clostridium thermopalmarium DSM 5974

Class: Cofactor biosynthesis. Proteins placed by automatic annotation (unreviewed entries).

Sub-pathway: 4-methyl-5-(2-phosphoethyl)-thiazole from 5-(2-hydroxyethyl)-4-methylthiazole
Step 1 of 1: hydroxyethylthiazole kinase (EC 2.7.1.50). Genes: thiM (CPAL_13140, A0A2T0ASN4)
  5-(2-hydroxyethyl)-4-methylthiazole + ATP = 4-methyl-5-(2-phosphooxyethyl)-thiazole + ADP + H(+) [RHEA:24212]

Sub-pathway: thiamine phosphate from 4-amino-2-methyl-5-diphosphomethylpyrimidine and 4-methyl-5-(2-phosphoethyl)-thiazole
Step 1 of 1: thiamine phosphate synthase (EC 2.5.1.3). Genes: thiE (CPAL_13130, A0A2T0ASM7)
  4-methyl-5-(2-phosphooxyethyl)-thiazole + 4-amino-2-methyl-5-(diphosphooxymethyl)pyrimidine + H(+) = thiamine phosphate + diphosphate [RHEA:22328]
  2-(2-carboxy-4-methylthiazol-5-yl)ethyl phosphate + 4-amino-2-methyl-5-(diphosphooxymethyl)pyrimidine + 2 H(+) = thiamine phosphate + CO2 + diphosphate [RHEA:47848]
  2-[(2R,5Z)-2-carboxy-4-methylthiazol-5(2H)-ylidene]ethyl phosphate + 4-amino-2-methyl-5-(diphosphooxymethyl)pyrimidine + 2 H(+) = thiamine phosphate + CO2 + diphosphate [RHEA:47844]

Not placed at a step:
Member: tRNA uracil 4-sulfurtransferase (EC 2.8.1.4). Genes: thiI (CPAL_18770, A0A2T0AP38)
  [ThiI sulfur-carrier protein]-S-sulfanyl-L-cysteine + a uridine in tRNA + 2 reduced [2Fe-2S]-[ferredoxin] + ATP + H(+) = [ThiI sulfur-carrier protein]-L-cysteine + a 4-thiouridine in tRNA + 2 oxidized [2Fe-2S]-[ferredoxin] + AMP + diphosphate [RHEA:24176]
  [ThiS sulfur-carrier protein]-C-terminal Gly-Gly-AMP + S-sulfanyl-L-cysteinyl-[cysteine desulfurase] + AH2 = [ThiS sulfur-carrier protein]-C-terminal-Gly-aminoethanethioate + L-cysteinyl-[cysteine desulfurase] + A + AMP + 2 H(+) [RHEA:43340]
Member: aminopyrimidine aminohydrolase (EC 3.5.99.2). Genes: tenA (CPAL_15310, A0A2T0AR76)
  4-amino-5-aminomethyl-2-methylpyrimidine + H2O = 4-amino-5-hydroxymethyl-2-methylpyrimidine + NH4(+) [RHEA:31799]
  thiamine + H2O = 5-(2-hydroxyethyl)-4-methylthiazole + 4-amino-5-hydroxymethyl-2-methylpyrimidine + H(+) [RHEA:17509]
